salidroside biosynthesis

Organism: Arabidopsis thaliana Ler
Source: LerCyc enzyme list, placed on PMN pathways by enzyme name (computationally predicted pathway/genome database)

Steps:
1. L-tyrosine + H+ => tyramine + CO2 (EC 4.1.1.28, 4.1.1.25; TYROSINE-DECARBOXYLASE-RXN)
   enzyme: tyrosine decarboxylase, encoded by GENE-AXX17_AT2G15640, GENE-AXX17_AT4G33000
2. tyramine + dioxygen + H2O => (4-hydroxyphenyl)acetaldehyde + ammonium + hydrogen peroxide (EC 1.4.3.4; RXN-5821)
   no enzyme is linked to this step in the database
3. H+ + (4-hydroxyphenyl)acetaldehyde + NADH => 4-tyrosol + NAD+ (EC 1.1.1.1; RXN3O-4113)
   no enzyme is linked to this step in the database
4. 4-tyrosol + UDP-α-D-glucose => salidroside + UDP + H+ (RXN-12370)
   enzyme: tyrosol UDP-glucosyltransferase, encoded by GENE-AXX17_AT5G14320, GENE-AXX17_AT2G11950

Genes (4): GENE-AXX17_AT2G15640, GENE-AXX17_AT4G33000, GENE-AXX17_AT5G14320, GENE-AXX17_AT2G11950

Identifier: PWY-6802
Pathway class: Secondary Metabolite Biosynthesis
Evidence in the reference record: computational

Summary (from the reference record of this pathway):
salidroside is an important pharmaceutical compound isolated from Rhodiola species. These species are mainly found in alpine regions of Asia and Scandinavia. salidroside is an adaptogen with medicinal properties such as anti-fatigue, anti-senescence and anti-radiation effects. Natural habitats are limiting for its continuous supply and the cultivation of this plant requires 4-5 years, therefore, alternate ways to produce salidroside have been explored using in vitro studies. salidroside is a phenylethanoid glycoside and is derived from phenylalanine or L-tyrosine. Over expression of PAL gene did not increase salidroside production as shown in this study [PMID 18426479]. salidroside production, using Rhodiola sachalinensis hairy roots induced by Agrobacterium rhizogenes gave promising yields. The optimal concentration of the precursors; tyrosol, phenylalanine and L-tyrosine along with elicitor concentration was established in this study [PMID 17329834]. salidroside is mainly found in the roots. The glycosylation of tyrosol is the final step of the biosynthesis of salidroside, the glycosyltransferases responsible for salidroside biosynthesis have been isolated [PMID 21497865] and [PMID 17333022]. The biosynthesis of tyrosol was worked out latter; its precursor was thought to be tyramine, which is synthesized from L-tyrosine. The isolation and over expression of a tyrosine decarboxylase resulted in the increase in tyrosol and salidroside production, indicating its role in the biosynthesis of salidroside [PMID 21538102]. Further, in this study [PMID 15227984] it has been shown that red light promotes salidroside production but decreases the plant biomass.
